DNA replication in Sphingobacterium gobiense

Class: Genetic information processing. Proteins placed by automatic annotation (unreviewed entries).

Member: ribonucleoside-diphosphate reductase (EC 1.17.4.1). Genes: nrdF (C5749_11430, A0A2S9JLQ6), C5749_11435 (A0A2S9JLV4)
  a 2'-deoxyribonucleoside 5'-diphosphate + [thioredoxin]-disulfide + H2O = a ribonucleoside 5'-diphosphate + [thioredoxin]-dithiol [RHEA:23252]
